A KEGG organism pathway
Organism: Rhizobium brockwellii (Prokaryotes > Bacteria > Alphaproteobacteria > Rhizobium)
Genes are placed on KEGG's reference pathway by orthology. The organism may not use every step.

Reactions
trans-Cinnamate => cis-3-(3-Carboxyethenyl)-3,5-cyclohexadiene-1,2-diol. trans-Cinnamate + Oxygen + NADH + H+ <=> cis-3-(3-Carboxyethenyl)-3,5-cyclohexadiene-1,2-diol + NAD+ (R06783, EC 1.14.12.19). Catalysed by 3-phenylpropionate/trans-cinnamate dioxygenase ferredoxin reductase component: RLCC275e_05755, RLCC275e_30560; 3-phenylpropionate/trans-cinnamate dioxygenase ferredoxin component: RLCC275e_30565.
trans-3-Hydroxycinnamate => trans-2,3-Dihydroxycinnamate. trans-3-Hydroxycinnamate + Oxygen + NADH + H+ <=> trans-2,3-Dihydroxycinnamate + H2O + NAD+ (R06787, EC 1.14.13.127). Catalysed by 3-(3-hydroxy-phenyl)propionate hydroxylase: RLCC275e_25585.
5-Carboxy-2-pentenoyl-CoA => (3S)-3-Hydroxyadipyl-CoA. 5-Carboxy-2-pentenoyl-CoA + H2O <=> (3S)-3-Hydroxyadipyl-CoA (R06942, EC 4.2.1.17). Catalysed by enoyl-CoA hydratase: RLCC275e_23770.
(3S)-3-Hydroxyadipyl-CoA => 3-Oxoadipyl-CoA. (3S)-3-Hydroxyadipyl-CoA + NAD+ <=> 3-Oxoadipyl-CoA + NADH + H+ (R06941, EC 1.1.1.157). Catalysed by 3-hydroxybutyryl-CoA dehydrogenase: RLCC275e_19780.
3-(3-Hydroxyphenyl)propanoic acid => 3-(2,3-Dihydroxyphenyl)propanoate. 3-(3-Hydroxyphenyl)propanoic acid + Oxygen + NADH + H+ <=> 3-(2,3-Dihydroxyphenyl)propanoate + H2O + NAD+ (R06786, EC 1.14.13.127). Catalysed by 3-(3-hydroxy-phenyl)propionate hydroxylase: RLCC275e_25585.
Phenylpropanoate => cis-3-(Carboxy-ethyl)-3,5-cyclo-hexadiene-1,2-diol. Phenylpropanoate + Oxygen + NADH + H+ <=> cis-3-(Carboxy-ethyl)-3,5-cyclo-hexadiene-1,2-diol + NAD+ (R06782, EC 1.14.12.19). Catalysed by 3-phenylpropionate/trans-cinnamate dioxygenase ferredoxin reductase component: RLCC275e_05755, RLCC275e_30560; 3-phenylpropionate/trans-cinnamate dioxygenase ferredoxin component: RLCC275e_30565.
Phenylpyruvate <=> L-Phenylalanine. L-Phenylalanine + 2-Oxoglutarate <=> Phenylpyruvate + L-Glutamate (R00694, EC 2.6.1.1, 2.6.1.57, 2.6.1.9). Catalysed by aspartate aminotransferase: RLCC275e_15530, RLCC275e_25295, RLCC275e_32800; histidinol-phosphate aminotransferase: RLCC275e_05665, RLCC275e_19865, RLCC275e_21370; aromatic-amino-acid transaminase: RLCC275e_20545.
D-Phenylalanine => Phenylpyruvate. D-Phenylalanine + H2O + Quinone <=> Phenylpyruvate + Ammonia + Hydroquinone (R01374, EC 1.4.5.1). Catalysed by D-amino-acid dehydrogenase: RLCC275e_12480, RLCC275e_25335.
Phenylpyruvate => 2-Hydroxyphenylacetate. Phenylpyruvate + Oxygen <=> 2-Hydroxyphenylacetate + CO2 (R01372, EC 1.13.11.27). Catalysed by 4-hydroxyphenylpyruvate dioxygenase: hppD (RLCC275e_07790).
D-Phenylalanine <=> Phenylpyruvate. D-Phenylalanine + 2-Oxoglutarate <=> Phenylpyruvate + D-Glutamate (R01582, EC 2.6.1.21). Catalysed by D-alanine transaminase: RLCC275e_09305.
2-Phenylacetamide => Phenylacetic acid. 2-Phenylacetamide + H2O <=> Phenylacetic acid + Ammonia (R02540, EC 3.5.1.4). Catalysed by amidase: RLCC275e_24960, RLCC275e_29805, RLCC275e_31130.
L-Phenylalanine => N-Acetyl-L-phenylalanine. Acetyl-CoA + L-Phenylalanine <=> CoA + N-Acetyl-L-phenylalanine (R00693, EC 2.3.1.53). Catalysed by L-phenylalanine/L-methionine N-acetyltransferase: RLCC275e_14335.
L-Phenylalanine => 2-Phenylacetamide. L-Phenylalanine + Oxygen <=> 2-Phenylacetamide + CO2 (R00698, EC 1.11.1.21). Catalysed by catalase-peroxidase: katG (RLCC275e_25055).
L-Phenylalanine => Phenethylamine. L-Phenylalanine <=> Phenethylamine + CO2 (R00699, EC 4.1.1.28). Catalysed by aromatic-L-amino-acid/L-tryptophan decarboxylase: RLCC275e_26640.
Phenethylamine <=> Phenylacetaldehyde. Phenethylamine + Oxygen + H2O <=> Phenylacetaldehyde + Ammonia + Hydrogen peroxide (R02613, EC 1.4.3.21, 1.4.3.4). Catalysed by monoamine oxidase: RLCC275e_24185, RLCC275e_30110; primary-amine oxidase: RLCC275e_13115.
L-Phenylalanine => L-Tyrosine. Tetrahydrobiopterin + L-Phenylalanine + Oxygen <=> Dihydrobiopterin + L-Tyrosine + H2O (R01795, EC 1.14.16.1). Catalysed by phenylalanine-4-hydroxylase: RLCC275e_07775.
Phenylethyl alcohol <=> Phenylacetaldehyde. Phenylethyl alcohol + NAD+ <=> Phenylacetaldehyde + NADH + H+ (R02611, EC 1.1.1.90). Catalysed by aryl-alcohol dehydrogenase: RLCC275e_27155.

The pathway described above: Phenylalanine metabolism - Rhizobium brockwellii
KEGG pathway rbw00360
Class: Metabolism > Amino acid metabolism
